EMBL GEMs Sphingomonas astaxanthinifaciens DSM 22298: Tyrosine metabolism
Organism: Sphingomonas astaxanthinifaciens DSM 22298
4 reactions and 4 genes.
The model file names no subsystems; reactions are grouped by the subsystem or pathway that their identifiers have in BiGG, VMH, KEGG or MetaCyc, so a group may be only a fragment of its pathway.

1. 4 Hydroxyphenylpyruvateoxygen oxidoreductase, EC 1.13.11.27
   3-(4-Hydroxyphenyl)pyruvate + O2 => CO2 + Homogentisate  (cytosol)
   Genes: WP_029941894.1

2. Homogentisateoxygen 1 2 oxidoreductase  decyclizing, EC 1.13.11.5
   O2 + Homogentisate => H+ + 4 Maleylacetoacetate  (cytosol)
   Genes: WP_029941471.1

3. Maleylacetoacetate isomerase, EC 5.2.1.2
   4 Maleylacetoacetate => 4 Fumarylacetoacetate  (cytosol)
   Genes: WP_029941401.1

4. Fumarylacetoacetase, EC 3.7.1.2
   H2O + 4 Fumarylacetoacetate => Acetoacetate + Fumarate + H+  (cytosol)
   Genes: WP_029941470.1